MapMan bin: Protein biosynthesis > mRNA quality control > Exon Junction complex (EJC) > core components > component CASC3
Species: Sequoiadendron giganteum
Database: MapMan bin assignment (PLAZA 5.0)
Identifier: 17.3.1.1.4
Parent bin: Protein biosynthesis > mRNA quality control > Exon Junction complex (EJC) > core components

Genes assigned to this bin (1):
- SEGI_16629
